A KEGG organism pathway
Organism: Staphylococcus caprae (Prokaryotes > Bacteria > Bacilli > Staphylococcus)
Derived from the reference map by orthology, which does not show that the pathway is active here.

Reaction sequence 1:
Step 1: beta-D-Glucose 6-phosphate => D-Glucono-1,5-lactone 6-phosphate. beta-D-Glucose 6-phosphate + NADP+ <=> D-Glucono-1,5-lactone 6-phosphate + NADPH + H+ (R02736, EC 1.1.1.363, 1.1.1.49). Catalysed by glucose-6-phosphate 1-dehydrogenase: DWB96_06795. Alternatively: beta-D-Glucose 6-phosphate + NAD+ <=> D-Glucono-1,5-lactone 6-phosphate + NADH + H+ (R10907, EC 1.1.1.363). Catalysed by glucose-6-phosphate 1-dehydrogenase: DWB96_06795.
Step 2: D-Glucono-1,5-lactone 6-phosphate => 6-Phospho-D-gluconate. D-Glucono-1,5-lactone 6-phosphate + H2O <=> 6-Phospho-D-gluconate (R02035, EC 3.1.1.31). Catalysed by 6-phosphogluconolactonase: DWB96_04710.
Step 3: 6-Phospho-D-gluconate => D-Ribulose 5-phosphate. 6-Phospho-D-gluconate + NADP+ <=> D-Ribulose 5-phosphate + CO2 + NADPH + H+ (R01528, EC 1.1.1.44). Catalysed by 6-phosphogluconate dehydrogenase: DWB96_06775. Alternatively: 6-Phospho-D-gluconate + NAD+ <=> D-Ribulose 5-phosphate + CO2 + NADH + H+ (R10221, EC 1.1.1.343). Catalysed by 6-phosphogluconate dehydrogenase: DWB96_06775.
Step 4: D-Ribulose 5-phosphate <=> D-Xylulose 5-phosphate (R01529, EC 5.1.3.1). Catalysed by ribulose-phosphate 3-epimerase: DWB96_08285.
Step 5: From the product of step 3: D-Ribulose 5-phosphate <=> D-Ribose 5-phosphate. D-Ribose 5-phosphate <=> D-Ribulose 5-phosphate (R01056, EC 5.3.1.6). Catalysed by ribose 5-phosphate isomerase A: DWB96_03055.
Step 6: D-Ribose 5-phosphate + D-Xylulose 5-phosphate <=> Sedoheptulose 7-phosphate + D-Glyceraldehyde 3-phosphate. Sedoheptulose 7-phosphate + D-Glyceraldehyde 3-phosphate <=> D-Ribose 5-phosphate + D-Xylulose 5-phosphate (R01641, EC 2.2.1.1). Catalysed by transketolase: tkt (DWB96_07660).
Step 7: Sedoheptulose 7-phosphate + D-Glyceraldehyde 3-phosphate <=> D-Erythrose 4-phosphate + D-Fructose 6-phosphate (R08575, EC 2.2.1.2). Catalysed by transaldolase: DWB96_05515.
Step 8: D-Erythrose 4-phosphate + D-Xylulose 5-phosphate <=> D-Fructose 6-phosphate + D-Glyceraldehyde 3-phosphate. D-Fructose 6-phosphate + D-Glyceraldehyde 3-phosphate <=> D-Erythrose 4-phosphate + D-Xylulose 5-phosphate (R01067, EC 2.2.1.1). Catalysed by transketolase: tkt.
Step 9: D-Fructose 6-phosphate <=> alpha-D-Glucose 6-phosphate. alpha-D-Glucose 6-phosphate <=> D-Fructose 6-phosphate (R13199, EC 5.3.1.9). Catalysed by glucose-6-phosphate isomerase: DWB96_09770.
Step 10: alpha-D-Glucose 6-phosphate <=> beta-D-Glucose 6-phosphate (R02739, EC 5.3.1.9). Catalysed by glucose-6-phosphate isomerase: DWB96_09770.

Reaction sequence 2:
Step 1: D-Ribulose 5-phosphate + Formaldehyde <=> D-arabino-Hex-3-ulose 6-phosphate (R05338, EC 4.1.2.43). Catalysed by 3-hexulose-6-phosphate synthase: hxlA (DWB96_11675), hxlA (DWB96_13070).
Step 2: D-arabino-Hex-3-ulose 6-phosphate <=> D-Fructose 6-phosphate (R05339, EC 5.3.1.27). Catalysed by 6-phospho-3-hexuloisomerase: hxlB (DWB96_11670).
Step 3: D-Fructose 6-phosphate => D-Fructose 1,6-bisphosphate. ATP + D-Fructose 6-phosphate <=> ADP + D-Fructose 1,6-bisphosphate (R00756, EC 2.7.1.11). Catalysed by 6-phosphofructokinase 1: pfkA (DWB96_05900).
Step 4: D-Fructose 1,6-bisphosphate <=> D-Glyceraldehyde 3-phosphate. D-Fructose 1,6-bisphosphate <=> Glycerone phosphate + D-Glyceraldehyde 3-phosphate (R01068, EC 4.1.2.13). Catalysed by fructose-bisphosphate aldolase, class I: DWB96_01695; fructose-bisphosphate aldolase, class II: DWB96_04050.

Further reactions:
* D-Ribose 5-phosphate <=> 5-Phospho-alpha-D-ribose 1-diphosphate. ATP + D-Ribose 5-phosphate <=> AMP + 5-Phospho-alpha-D-ribose 1-diphosphate (R01049, EC 2.7.6.1). Catalysed by ribose-phosphate pyrophosphokinase: DWB96_12155.
* D-Fructose 1,6-bisphosphate => D-Fructose 6-phosphate. D-Fructose 1,6-bisphosphate + H2O <=> D-Fructose 6-phosphate + Orthophosphate (R00762, EC 3.1.3.11). Catalysed by fructose-1,6-bisphosphatase III: DWB96_02270.
* alpha-D-Glucose 6-phosphate <=> beta-D-Fructose 6-phosphate (R02740, EC 5.3.1.9). Catalysed by glucose-6-phosphate isomerase: DWB96_09770.
* D-Gluconic acid => 6-Phospho-D-gluconate. ATP + D-Gluconic acid <=> ADP + 6-Phospho-D-gluconate (R01737, EC 2.7.1.12). Catalysed by gluconokinase: gntK (DWB96_02345).
* D-Ribose <=> D-Ribose 5-phosphate. ATP + D-Ribose <=> ADP + D-Ribose 5-phosphate (R01051, EC 2.7.1.15). Catalysed by ribokinase: rbsK (DWB96_02175).
* alpha-D-Ribose 1-phosphate <=> D-Ribose 5-phosphate (R01057, EC 5.4.2.2, 5.4.2.7). Catalysed by phosphoglucomutase: DWB96_09415; phosphopentomutase: deoB (DWB96_03990).
* beta-D-Glucose <=> D-Glucono-1,5-lactone. beta-D-Glucose + NAD+ <=> D-Glucono-1,5-lactone + NADH + H+ (R01520, EC 1.1.1.47). Catalysed by glucose 1-dehydrogenase: DWB96_03460.
* beta-D-Glucose <=> D-Glucono-1,5-lactone. beta-D-Glucose + NADP+ <=> D-Glucono-1,5-lactone + NADPH + H+ (R01521, EC 1.1.1.47). Catalysed by glucose 1-dehydrogenase: DWB96_03460.
* 2-Deoxy-D-ribose 1-phosphate <=> 2-Deoxy-D-ribose 5-phosphate (R02749, EC 5.4.2.7). Catalysed by phosphopentomutase: deoB.
* 2-Deoxy-D-ribose 5-phosphate <=> D-Glyceraldehyde 3-phosphate. 2-Deoxy-D-ribose 5-phosphate <=> D-Glyceraldehyde 3-phosphate + Acetaldehyde (R01066, EC 4.1.2.4). Catalysed by deoxyribose-phosphate aldolase: deoC (DWB96_03980).
* Deoxyribose <=> 2-Deoxy-D-ribose 5-phosphate. 2-Deoxy-D-ribose 5-phosphate + ADP <=> Deoxyribose + ATP (R02750, EC 2.7.1.15). Catalysed by ribokinase: rbsK.

The pathway described above: Pentose phosphate pathway - Staphylococcus caprae
KEGG pathway scar00030
Class: Metabolism > Carbohydrate metabolism

Modules complete in this genome:
* Formaldehyde assimilation, ribulose monophosphate pathway (M00345)
* Pentose phosphate pathway (Pentose phosphate cycle) (M00004)
* PRPP biosynthesis, ribose-5P => PRPP (M00005)
* Pentose phosphate pathway, oxidative phase, glucose-6P => ribulose-5P (M00006)
* Pentose phosphate pathway, non-oxidative phase, fructose-6P => ribose-5P (M00007)
* Pentose phosphate pathway, archaea, fructose-6P => ribose-5P (M00580)
